Organism: Rhodococcus koreensis. Proteins placed by automatic annotation (unreviewed entries).

Sub-pathway: UMP from uracil
Step 1 of 1: uracil phosphoribosyltransferase (EC 2.4.2.9). Genes: SAMN04490239_2604 (A0A1H4P6C1), upp (SAMN04490239_9075, A0A1H5C971)
  UMP + diphosphate = 5-phospho-alpha-D-ribose 1-diphosphate + uracil [RHEA:13017]

Pathway: UMP biosynthesis via salvage pathway (pyrimidine metabolism) in Rhodococcus koreensis.
